(R)-mevalonate biosynthesis in Sistotremastrum niveocremeum HHB9708

Class: Metabolic intermediate biosynthesis. Proteins placed by automatic annotation (unreviewed entries).

Sub-pathway: (R)-mevalonate from acetyl-CoA
Step 3 of 3: hydroxymethylglutaryl-CoA reductase (NADPH) (EC 1.1.1.34). Genes: SISNIDRAFT_406410 (A0A164YLV6)
  (R)-mevalonate + 2 NADP(+) + CoA = (3S)-3-hydroxy-3-methylglutaryl-CoA + 2 NADPH + 2 H(+) [RHEA:15989]
